Methionine biosynthesis in Pelistega ratti NLN63

Genome GCF_009833965.1 (Betaproteobacteria); 8 of 10 orthologous groups present.

- ThrA, Homoserine dehydrogenase (COG0460; EC 1.1.1.3): F9B76_RS00540 (WP_159990330.1, 436 aa)
  (1) L-homoserine + NAD(+) = L-aspartate 4-semialdehyde + NADH + H(+). (2) L-homoserine + NADP(+) = L-aspartate 4-semialdehyde + NADPH + H(+)
- MetC, Cystathionine gamma-synthase (COG0626; EC 2.5.1.48): F9B76_RS06310 (WP_159991343.1, 397 aa)
  O-succinyl-L-homoserine + L-cysteine = L,L-cystathionine + succinate + H(+)
- MET2, Homoserine O-acetyltransferase (COG2021; EC 2.3.1.31): F9B76_RS06030 (WP_159991299.1, 387 aa)
  L-homoserine + acetyl-CoA = O-acetyl-L-homoserine + CoA
- MET17, O-acetylhomoserine sulfhydrylase (COG2873; EC 2.5.1.49): F9B76_RS01390 (WP_159990473.1, 417 aa)
  O-acetyl-L-homoserine + methanethiol = L-methionine + acetate + H(+)
- MetE, Methionine synthase II (cobalamin-independent) (COG0620; EC 2.1.1.14): F9B76_RS01815 (WP_159990551.1, 756 aa)
  5-methyltetrahydropteroyltri-L-glutamate + L-homocysteine = tetrahydropteroyltri-L-glutamate + L-methionine
- MetH1, Methionine synthase I (cobalamin-dependent), methyltransferase domain (COG0646; EC 2.1.1.13): F9B76_RS08140 (WP_159992166.1, 1258 aa)
  (6S)-5-methyl-5,6,7,8-tetrahydrofolate + L-homocysteine = (6S)-5,6,7,8-tetrahydrofolate + L-methionine
- MetH2, Methionine synthase I, cobalamin-binding domain (COG1410; EC 2.1.1.13): F9B76_RS08140 (WP_159992166.1, 1258 aa)
  (6S)-5-methyl-5,6,7,8-tetrahydrofolate + L-homocysteine = (6S)-5,6,7,8-tetrahydrofolate + L-methionine
- MetK, S-adenosylmethionine synthetase (COG0192; EC 2.5.1.6): F9B76_RS05480 (WP_159991207.1, 388 aa)
  L-methionine + ATP + H2O = S-adenosyl-L-methionine + phosphate + diphosphate
Not found in this genome: MetA (COG1897), MetK2 (COG1812)
